Organism: Gorilla gorilla gorilla. Proteins placed by automatic annotation (unreviewed entries).

Sub-pathway: IMP from AMP
Step 1 of 1: AMP deaminase (EC 3.5.4.6). Genes: AMPD2 (G3RBY5), AMPD1 (G3RD73), AMPD3 (G3RDR3)
  AMP + H2O + H(+) = IMP + NH4(+) [RHEA:14777]

Sub-pathway: IMP from hypoxanthine
Step 1 of 1: hypoxanthine phosphoribosyltransferase (EC 2.4.2.8). Genes: PRTFDC1 (G3RFK6)
  IMP + diphosphate = hypoxanthine + 5-phospho-alpha-D-ribose 1-diphosphate [RHEA:17973]
Step 1 of 1: hypoxanthine phosphoribosyltransferase (EC 2.4.2.8). Genes: HPRT1 (G3S3Y6)
  IMP + diphosphate = hypoxanthine + 5-phospho-alpha-D-ribose 1-diphosphate [RHEA:17973]
  GMP + diphosphate = guanine + 5-phospho-alpha-D-ribose 1-diphosphate [RHEA:25424]
Step 1 of 1: hypoxanthine phosphoribosyltransferase (EC 2.4.2.8). Genes: HPRT1 (G3QYE4)
  GMP + diphosphate = guanine + 5-phospho-alpha-D-ribose 1-diphosphate [RHEA:25424]
  IMP + diphosphate = hypoxanthine + 5-phospho-alpha-D-ribose 1-diphosphate [RHEA:17973]

Pathway: IMP biosynthesis via salvage pathway (purine metabolism) in Gorilla gorilla gorilla.
